Organism: Acidihalobacter ferrooxydans. Proteins placed by automatic annotation (unreviewed entries).

Sub-pathway: acetyl-CoA from acetate
Step 1 of 2: acetate kinase (EC 2.7.2.1). Genes: ackA (BW247_00530, A0A1P8UD32)
  acetate + ATP = acetyl phosphate + ADP [RHEA:11352]
Step 2 of 2: phosphate acetyltransferase (EC 2.3.1.8). Genes: BW247_00535 (A0A1P8UDA0)
  acetyl-CoA + phosphate = acetyl phosphate + CoA [RHEA:19521]

Pathway: acetyl-CoA biosynthesis (metabolic intermediate biosynthesis) in Acidihalobacter ferrooxydans.
